Isoleucine, leucine, valine biosynthesis in Marinithermus hydrothermalis DSM 14884

Genome GCF_000195335.1 (Deinococcota); 9 of 11 orthologous groups present.

- IlvB, Acetolactate synthase large subunit (COG0028; EC 2.2.1.6): MARKY_RS04795 (WP_013703748.1, 560 aa)
  2 pyruvate + H(+) = (2S)-2-acetolactate + CO2
- IlvH, Acetolactate synthase small subunit (COG0440; EC 2.2.1.6): MARKY_RS04800 (WP_013703749.1, 175 aa)
  2 pyruvate + H(+) = (2S)-2-acetolactate + CO2
- IlvC, Ketol-acid reductoisomerase (COG0059; EC 1.1.1.86): MARKY_RS04805 (WP_013703750.1, 341 aa)
  (1) (2R)-2,3-dihydroxy-3-methylbutanoate + NADP(+) = (2S)-2-acetolactate + NADPH + H(+). (2) (2R,3R)-2,3-dihydroxy-3-methylpentanoate + NADP(+) = (S)-2-ethyl-2-hydroxy-3-oxobutanoate + NADPH + H(+)
- IlvD, Dihydroxyacid dehydratase (COG0129; EC 4.2.1.9): MARKY_RS04770 (WP_013703742.1, 554 aa)
  (2R)-2,3-dihydroxy-3-methylbutanoate = 3-methyl-2-oxobutanoate + H2O
- LeuA, Isopropylmalate synthase (COG0119; EC 2.3.3.13): MARKY_RS03430 (WP_013703475.1, 382 aa), MARKY_RS04430 (WP_013703674.1, 538 aa), MARKY_RS04615 (WP_148230455.1, 282 aa), MARKY_RS04810 (WP_013703751.1, 510 aa), MARKY_RS04815 (WP_013703752.1, 532 aa)
  3-methyl-2-oxobutanoate + acetyl-CoA + H2O = (2S)-2-isopropylmalate + CoA + H(+)
- LeuC, 3-isopropylmalate dehydratase large subunit (COG0065; EC 4.2.1.33): MARKY_RS03425 (WP_013703474.1, 417 aa), MARKY_RS04790 (WP_013703746.1, 471 aa)
  (2R,3S)-3-isopropylmalate = (2S)-2-isopropylmalate
- LeuD, 3-isopropylmalate dehydratase small subunit (COG0066; EC 4.2.1.33): MARKY_RS03420 (WP_013703473.1, 163 aa), MARKY_RS04785 (WP_013703745.1, 202 aa)
  (2R,3S)-3-isopropylmalate = (2S)-2-isopropylmalate
- IlvE, Branched-chain amino acid aminotransferase (COG0115; EC 2.6.1.42): MARKY_RS04945 (WP_041658284.1, 244 aa), MARKY_RS10345 (WP_013704826.1, 318 aa)
  L-leucine + 2-oxoglutarate = 4-methyl-2-oxopentanoate + L-glutamate
- AspB, Alanine aminotransferase (COG0436; EC 2.6.1.2): MARKY_RS00170 (WP_013702853.1, 382 aa), MARKY_RS00350 (WP_013702882.1, 387 aa)
  L-alanine + 2-oxoglutarate = pyruvate + L-glutamate
Not found in this genome: IlvA (COG1171), TyrB (COG1448)
